# Chromatin organisation > nucleosome remodeling > SWI/SNF chromatin remodeling complexes > BAF-type modules > component BCL7B

Organism: Zea mays
Source: MapMan bin assignment (MapMan store resource 537)

Genes assigned to this bin (2):
- LOC100276726 (uncharacterized LOC100276726)
- LOC100273087 (uncharacterized LOC100273087)

Identifier: 12.4.1.2.3
Parent bin: Chromatin organisation > nucleosome remodeling > SWI/SNF chromatin remodeling complexes > BAF-type modules
